CDP-diacylglycerol biosynthesis in Carboxydothermus hydrogenoformans Z-2901

Class: Phospholipid metabolism. Proteins placed by automatic annotation (unreviewed entries).

Sub-pathway: CDP-diacylglycerol from sn-glycerol 3-phosphate
Step 3 of 3: phosphatidate cytidylyltransferase (EC 2.7.7.41). Genes: cdsA (CHY_1780, Q3AB84)
  a 1,2-diacyl-sn-glycero-3-phosphate + CTP + H(+) = a CDP-1,2-diacyl-sn-glycerol + diphosphate [RHEA:16229]
